# Methylocaldum sp. 0917

Carbohydrate-active enzymes of this genome, by CAZy family (locus or protein name [GenBank protein]).
Taxonomy ID: 2485163
Lineage: cellular organisms; Bacteria; Pseudomonadati; Pseudomonadota; Gammaproteobacteria; Methylococcales; Methylococcaceae; Methylocaldum; Methylocaldum gracile
Glycoside Hydrolases (GH) in 35 proteins; GlycosylTransferases (GT) in 78 proteins; Polysaccharide Lyases (PL) in 3 proteins; Carbohydrate Esterases (CE) in 1 proteins; Carbohydrate-Binding Modules (CBM) in 9 proteins

GH1
  ACR2R3_21145 [XWN67447.1]
  ACR2R3_00150 [XWN67935.1]
GH2
  ACR2R3_21130 [XWN67444.1]
GH3
  ACR2R3_04610 (NagZ) [XWN68777.1]
GH13
  ACR2R3_17940 (GlgB) [XWN66835.1]
  ACR2R3_05580 [XWN68962.1]
GH15
  ACR2R3_21535 [XWN67520.1]
  ACR2R3_12650 [XWN65821.1]
GH19
  ACR2R3_00880 [XWN68066.1]
GH23
  ACR2R3_14645 [XWN66209.1]
  ACR2R3_11220 [XWN70038.1]
  ACR2R3_20740 [XWN67369.1]
  ACR2R3_06065 (MltF) [XWN69055.1]
  ACR2R3_16110 [XWN66483.1]
GH23+CBM50
  ACR2R3_16660 [XWN66592.1]
GH23+CBM50+CBM50
  ACR2R3_04690 [XWN68792.1]
GH57
  ACR2R3_00545 [XWN68008.1]
GH65
  ACR2R3_19205 [XWN67077.1]
GH73
  ACR2R3_19620 (FlgJ) [XWN67156.1]
GH77
  ACR2R3_17930 (MalQ) [XWN66833.1]
GH77+GH13
  ACR2R3_16250 (TreY) [XWN66511.1]
GH94
  ACR2R3_06870 [XWN69207.1]
GH103
  ACR2R3_09390 (MltB) [XWN69685.1]
  ACR2R3_13445 (MltB) [XWN65975.1]
GH171
  ACR2R3_20680 [XWN67357.1]
GH176
  ACR2R3_06805 [XWN69197.1]
GH186
  ACR2R3_10070 [XWN69816.1]
  ACR2R3_11910 [XWN70168.1]
  ACR2R3_08660 [XWN69550.1]
GH193
  ACR2R3_03350 [XWN68536.1]
GHnc
  ACR2R3_16475 [XWN66555.1]
  ACR2R3_21600 [XWN67532.1]
GT1
  ACR2R3_12070 (fragment) [XWN65710.1]
  ACR2R3_01880 [XWN68257.1]
GT2
  ACR2R3_08525 [XWN69524.1]
  ACR2R3_08510 [XWN69521.1]
  ACR2R3_04170 [XWN68694.1]
  ACR2R3_08520 [XWN69523.1]
  ACR2R3_03440 [XWN68554.1]
  ACR2R3_20460 [XWN67314.1]
  ACR2R3_22340 (fragment) [XWN70287.1]
  ACR2R3_17785 (fragment) [XWN66805.1]
  ACR2R3_09080 [XWN69631.1]
  ACR2R3_21090 [XWN67436.1]
  ACR2R3_22345 [XWN67669.1]
  ACR2R3_22350 [XWN67670.1]
  ACR2R3_05340 [XWN68916.1]
  ACR2R3_20450 [XWN67312.1]
  ACR2R3_23225 [XWN67837.1]
  ACR2R3_01940 [XWN68268.1]
  ACR2R3_05700 [XWN68986.1]
  ACR2R3_08650 (MdoH) [XWN69548.1]
  ACR2R3_08720 [XWN69562.1]
  ACR2R3_09085 [XWN69632.1]
  ACR2R3_20475 [XWN67317.1]
  ACR2R3_22380 [XWN67674.1]
GT4
  ACR2R3_23495 [XWN67889.1]
  ACR2R3_21125 [XWN67443.1]
  ACR2R3_20425 [XWN67307.1]
  ACR2R3_08515 [XWN69522.1]
  ACR2R3_20415 [XWN67305.1]
  ACR2R3_09045 [XWN69624.1]
  ACR2R3_11505 [XWN70088.1]
  ACR2R3_12685 [XWN65828.1]
  ACR2R3_22385 [XWN67675.1]
  ACR2R3_16470 [XWN66554.1]
  ACR2R3_23485 [XWN67887.1]
  ACR2R3_09065 [XWN69628.1]
  ACR2R3_09035 [XWN69622.1]
  ACR2R3_01930 [XWN68266.1]
  ACR2R3_23465 [XWN67883.1]
  ACR2R3_23175 [XWN67828.1]
  ACR2R3_20440 [XWN67310.1]
  ACR2R3_16260 [XWN66513.1]
  ACR2R3_23455 [XWN67881.1]
  ACR2R3_09060 [XWN69627.1]
  ACR2R3_22375 [XWN67673.1]
  ACR2R3_23185 [XWN67830.1]
  ACR2R3_17790 [XWN66806.1]
  ACR2R3_03425 [XWN68551.1]
  ACR2R3_09055 [XWN69626.1]
  ACR2R3_09030 [XWN69621.1]
  ACR2R3_22630 [XWN67724.1]
  ACR2R3_18270 [XWN66897.1]
  ACR2R3_23235 (fragment) [XWN67839.1]
  ACR2R3_17775 [XWN66803.1]
  ACR2R3_01870 [XWN68255.1]
  ACR2R3_01935 [XWN68267.1]
  ACR2R3_18285 [XWN66900.1]
  ACR2R3_06810 [XWN69198.1]
GT5
  ACR2R3_17945 (GlgA) [XWN66836.1]
  ACR2R3_05585 [XWN68963.1]
GT9
  ACR2R3_09040 [XWN69623.1]
GT19
  ACR2R3_15605 (LpxB) [XWN66393.1]
GT26
  ACR2R3_01900 [XWN68260.1]
GT28
  ACR2R3_14200 (MurG) [XWN66122.1]
  ACR2R3_07445 [XWN69311.1]
GT30
  ACR2R3_22165 (WaaA) [XWN67637.1]
GT35
  ACR2R3_14275 [XWN66135.1]
  ACR2R3_19420 [XWN67116.1]
GT41
  ACR2R3_01045 [XWN68098.1]
GT51
  ACR2R3_04510 [XWN68757.1]
  ACR2R3_02080 (MrcB) [XWN68292.1]
  ACR2R3_03995 (MtgA) [XWN68660.1]
GT119
  ACR2R3_09385 (RodA) [XWN69684.1]
  ACR2R3_14195 (FtsW) [XWN66121.1]
GTnc
  ACR2R3_16465 [XWN66553.1]
  ACR2R3_17755 [XWN66799.1]
  ACR2R3_03450 [XWN68556.1]
  ACR2R3_20405 [XWN67303.1]
PL12
  ACR2R3_01905 (fragment) [XWN68261.1]
PL17
  ACR2R3_17760 [XWN66800.1]
  ACR2R3_09860 [XWN69774.1]
CE11
  ACR2R3_14235 (LpxC) [XWN66127.1]
CBM32
  ACR2R3_10065 [XWN69815.1]
  ACR2R3_06875 [XWN69208.1]
  ACR2R3_02340 [XWN68342.1]
CBM48+GH13
  ACR2R3_06025 (GlgX) [XWN70219.1]
  ACR2R3_16255 (TreZ) [XWN66512.1]
CBM50
  ACR2R3_21615 (LysM) [XWN67535.1]
  ACR2R3_21040 [XWN67426.1]